# Lipid metabolism > lipid degradation > sphingolipid degradation > ceramidase activities > alkaline ceramidase (ACER)

Organism: Oryza alta
Source: MapMan bin assignment (PLAZA 5.0)

Genes assigned to this bin (2):
- GWHGAZTO076087
- GWHGAZTO026142

Identifier: 5.7.5.2.2
Parent bin: Lipid metabolism > lipid degradation > sphingolipid degradation > ceramidase activities
